Acaa1a
Organism: Mus musculus (translated from human by orthology)
Identifier: Q921H8
Protein name: 3-ketoacyl-CoA thiolase A, peroxisomal

Regulation collected from pathway and interaction resources:
Signalling regulators without a cited paper, each activates Acaa1a: Ppara, Rxra, Rxrb, Rxrg [Wang]